Organism: Bradyrhizobium diazoefficiens USDA 110. Proteins placed by automatic annotation (unreviewed entries).

Member: molybdopterin synthase (EC 2.8.1.12). Genes: moaE (Q89DG6)
  2 [molybdopterin-synthase sulfur-carrier protein]-C-terminal-Gly-aminoethanethioate + cyclic pyranopterin phosphate + H2O = molybdopterin + 2 [molybdopterin-synthase sulfur-carrier protein]-C-terminal Gly-Gly + 2 H(+) [RHEA:26333]
Member: molybdopterin molybdotransferase (EC 2.10.1.1). Genes: moeA (Q89KS8), blr2308 (Q89SU2), blr2307 (Q89SU3)
  adenylyl-molybdopterin + molybdate = Mo-molybdopterin + AMP + H(+) [RHEA:35047]
Other members. Genes: moeB (Q89S94)

Pathway: molybdopterin biosynthesis (cofactor biosynthesis) in Bradyrhizobium diazoefficiens USDA 110.
